Polypeptide chain elongation in Nostocoides japonicum T1-X7

Class: Protein biosynthesis. Proteins placed by automatic annotation (unreviewed entries).

Other members. Genes: efp (BN12_390005, A0A077LYH5)
